AGORA2 Cellulosimicrobium cellulans J36: Folate metabolism
Organism: Cellulosimicrobium cellulans J36
17 reactions and 15 genes.

- chorismate + L-glutamine => 4-amino-4-deoxychorismate + L-glutamate in the cytosol. 4-amino-4-deoxychorismate synthase (EC 2.6.1.85), encoded by g.216424.CDS.2643 or g.216424.CDS.2643. MetaNetX MNXR30623.
- 4-amino-4-deoxychorismate => 4-Aminobenzoate + H+ + Pyruvate in the cytosol. 4-aminobenzoate synthase (EC 4.1.3.38), encoded by g.216424.CDS.359. MetaNetX MNXR467.
- 2-Amino-4-hydroxy-6-hydroxymethyl-7,8-dihydropteridine + 4-Aminobenzoate => Dihydropteroate + H2O in the cytosol. dihydropteroate synthase (EC 2.5.1.15), encoded by g.216424.CDS.2452. MetaNetX MNXR1587.
- 2-Amino-4-hydroxy-6-hydroxymethyl-7,8-dihydropteridine diphosphate + 4-Aminobenzoate => Dihydropteroate + Diphosphate in the cytosol. dihydropteroate synthase (EC 2.5.1.15), encoded by g.216424.CDS.2452. MetaNetX MNXR69004.
- 7,8-dihydroneopterin 3-triphosphate(4-) + 3 H2O => Dihydroneopterin + 2 H+ + 3 phosphate in the cytosol. alkaline phosphatase (Dihydroneopterin) (EC 3.1.3.1), encoded by g.216424.CDS.2292 or g.216424.CDS.2784 or g.216424.CDS.1005. MetaNetX MNXR603.
- Dihydroneopterin => 2-Amino-4-hydroxy-6-hydroxymethyl-7,8-dihydropteridine + glycolaldehyde in the cytosol. dihydroneopterin aldolase (EC 4.1.2.25), encoded by g.216424.CDS.2390. MetaNetX MNXR1567.
- 7,8-Dihydrofolate + NADP+ <=> Folate + NADPH in the cytosol. dihydrofolate reductase (EC 1.5.1.3), encoded by g.216424.CDS.1981 or g.216424.CDS.2593 or g.216424.CDS.139. MetaNetX MNXR2269.
- 7,8-Dihydrofolate + H+ + NADPH <=> NADP+ + 5,6,7,8-Tetrahydrofolate in the cytosol. Dihydrofolate Reductase (EC 1.5.1.3), encoded by g.216424.CDS.1981 or g.216424.CDS.2593 or g.216424.CDS.139. Rhea 15012; KEGG R00939; MetaNetX MNXR97401.
- 5-formyltetrahydrofolate(2-) + ATP => ADP + 5,10-Methenyltetrahydrofolate + phosphate in the cytosol. 5-Formethyltetrahydrofolate Cyclo-Ligase (EC 6.3.3.2), encoded by g.216424.CDS.2558. Rhea 10491; KEGG R02301; MetaNetX MNXR99668.
- H2O + 5,10-Methenyltetrahydrofolate <=> 10-Formyltetrahydrofolate + H+ in the cytosol. Methenyltetrahydrofolate Cyclohydrolase (EC 3.5.4.9), encoded by g.216424.CDS.1321 and g.216424.CDS.1321. Rhea 23703; KEGG R01655; MetaNetX MNXR101748.
- 10-Formyltetrahydrofolate + H2O => Formate + H+ + 5,6,7,8-Tetrahydrofolate in the cytosol. formyltetrahydrofolate deformylase (EC 3.5.1.10), encoded by g.216424.CDS.1258. MetaNetX MNXR2317.
- 5,10-Methylenetetrahydrofolate + NADP+ <=> 5,10-Methenyltetrahydrofolate + NADPH in the cytosol. Methylenetetrahydrofolate Dehydrogenase (NADP) (EC 1.5.1.5), encoded by g.216424.CDS.1321 and g.216424.CDS.1321. Rhea 22815; KEGG R01220; MetaNetX MNXR101749.
- 5-Methyltetrahydrofolate + NADP+ <=> 2 H+ + 5,10-Methylenetetrahydrofolate + NADPH in the cytosol. methylenetetrahydrofolate reductase NADPH2 (EC 1.5.1.20), encoded by g.216424.CDS.1633. MetaNetX MNXR3645.
- GTP + H2O => Formamidopyrimidine nucleoside triphosphate in the cytosol. GTP 7, 8-8, 9-Dihydrolase (EC 3.5.4.16), encoded by g.216424.CDS.2148. MetaNetX MNXR2834.
- Formamidopyrimidine nucleoside triphosphate + H2O => 2,5-Diaminopyrimidine nucleoside triphosphate + Formate + H+ in the cytosol. Formamidopyrimidine Nucleoside Triphosphate 7, 8-8, 9-Dihydrolase (EC 3.5.4.16), encoded by g.216424.CDS.2148. MetaNetX MNXR85297.
- 2,5-Diaminopyrimidine nucleoside triphosphate => 2,5-Diamino-6-(5-triphosphoryl-3,4-trihydroxy-2-oxopentyl)- amino-4-oxopyrimidine in the cytosol. GTP 7, 8-8, 9-Dihydrolase (EC 3.5.4.16), encoded by g.216424.CDS.2148. MetaNetX MNXR74388.
- 7,8-dihydroneopterin 3-triphosphate(4-) + H2O => 2,5-Diamino-6-(5-triphosphoryl-3,4-trihydroxy-2-oxopentyl)- amino-4-oxopyrimidine in the cytosol. 2-Amino-4-Hydroxy-6- (Erythro-1, 2, 3-Trihydroxypropyl) Dihydropteridine Triphosphate 7, 8-8, 9-Dihydrolase (EC 3.5.4.16), encoded by g.216424.CDS.2148. MetaNetX MNXR74304.

Genes: g.216424.CDS.359, g.216424.CDS.2643, g.216424.CDS.2292, g.216424.CDS.2784, g.216424.CDS.1005, g.216424.CDS.1981, g.216424.CDS.2593, g.216424.CDS.139, g.216424.CDS.2390, g.216424.CDS.2452, g.216424.CDS.2558, g.216424.CDS.1258, g.216424.CDS.1633, g.216424.CDS.1321, g.216424.CDS.2148